One subsystem of EMBL GEMs Streptosporangium subroseum CGMCC 4 2132, a genome-scale metabolic model of Streptosporangium subroseum CGMCC 4 2132: 4 reactions and 5 genes.
The model file names no subsystems; reactions are grouped by the subsystem or pathway that their identifiers have in BiGG, VMH, KEGG or MetaCyc, so a group may be only a fragment of its pathway.

reaction | equation | compartment | EC | gene rule | PMID
Choline dehydrogenase | Choline + NAD+ -> Betaine aldehyde + H+ + NADH | cytosol | 1.1.1.1 | WP_089207708.1 or WP_089212214.1 | -
D amino acid oxidase | D-Alanine + H2O + O2 -> Hydrogen peroxide + Ammonium + Pyruvate | cytosol | 1.4.3.3 | WP_089210297.1 or WP_089211451.1 | -
G glutamyltransferase | L-Alanine + Reduced glutathione -> Cys-Gly + 5 L Glutamyl L alanine | cytosol | 2.3.2.2 | WP_089205106.1 | -
NH4OH dissociation | H+ + Ammonium hydroxide <-> H2O + Ammonium | cytosol | - | - | -

Genes: WP_089207708.1, WP_089212214.1, WP_089210297.1, WP_089211451.1, WP_089205106.1

Subsystem: Other Amino Acid Metabolism